Organism: Rattus norvegicus (translated from human by orthology)
Evidence: text mining, prediction, high-throughput screens or automatic expansion of pathway diagrams; not curated as such by hand

Text-mined or predicted regulation:
Transcription factors without a cited paper, each regulates transcription of [this gene product]: Egr1, Ets1 [PAZAR, DoRothEA confidence D]; Setdb1 [ENCODE-proximal]

Target: A6JZJ4
Identifier: A6JZJ4